Organism: Victivallales bacterium CCUG 44730, genome GCA_002998355.1 (Other_Bacteria); 1 of 7 orthologous groups of one pathway present.

- DotG, Type IVB secretion/DNA transfer system protein DotG/IcmE, contains pentapeptide repeats (COG1357): C5Q97_16660 (AVM46246.1, 219 aa)
Not found in this genome: DotC (COG6034), DotD (COG6035), DotE (COG6036), DotF (COG6037), DotH (COG6038), DotN (COG6039)

Pathway or system: Type IVB secretion/DNA transfer system.
